Pathway: Ribosome - Thermothelomyces thermophilus
KEGG pathway mtm03010
Organism: Thermothelomyces thermophilus (Eukaryotes > Fungi > Ascomycetes > Sordariomycetes)
The steps and any description are KEGG's general ones. This genome's genes are matched to them by orthology.
Class: Genetic Information Processing > Translation

[Genes]
- MYCTH_2299002: hypothetical protein [K02986]
- MYCTH_2312046: hypothetical protein [K02988]
- MYCTH_2091689: hypothetical protein [K02990]
- MYCTH_2306960: hypothetical protein [K02992]
- MYCTH_2295293: hypothetical protein [K02994]
- MYCTH_2091001: hypothetical protein [K02996]
- MYCTH_2294218: hypothetical protein [K02948]
- MYCTH_2096341: hypothetical protein [K02950]
- MYCTH_2058620: hypothetical protein [K02952]
- MYCTH_2297437: hypothetical protein [K02954]
- MYCTH_2311189: hypothetical protein [K02959]
- MYCTH_2309142: hypothetical protein [K02961]
- MYCTH_2300408: hypothetical protein [K02963]
- MYCTH_2311295: hypothetical protein [K02965]
- MYCTH_2309046: hypothetical protein [K02981]
- MYCTH_2315249: hypothetical protein [K02985]
- MYCTH_2314609: hypothetical protein [K02984]
- MYCTH_2297948: hypothetical protein [K02987]
- MYCTH_2312962: hypothetical protein [K02989]
- MYCTH_2312170: hypothetical protein [K02991]
- MYCTH_2064349: hypothetical protein [K02993]
- MYCTH_2145592: hypothetical protein [K02995]
- MYCTH_2298252: hypothetical protein [K02997]
- MYCTH_72333: hypothetical protein [K02947]
- MYCTH_2088473: hypothetical protein [K02949]
- MYCTH_2315077: hypothetical protein [K02951]
- MYCTH_2297052: hypothetical protein [K02953]
- MYCTH_2303426: hypothetical protein [K02955]
- MYCTH_2107102: hypothetical protein [K02958]
- MYCTH_2303766: hypothetical protein [K02957]
- MYCTH_2295112: hypothetical protein [K02960]
- MYCTH_2039818: hypothetical protein [K02962]
- MYCTH_2303413: hypothetical protein [K02966]
- MYCTH_2315781: hypothetical protein [K02971]
- MYCTH_2303040: hypothetical protein [K02974]
- MYCTH_71631: hypothetical protein [K02975]
- MYCTH_83980: hypothetical protein [K02976]
- MYCTH_2313891: hypothetical protein [K02978]
- MYCTH_2308236: hypothetical protein [K02977]
- MYCTH_36979: hypothetical protein [K02979]
- MYCTH_87600: hypothetical protein [K02980]
- MYCTH_2314011: hypothetical protein [K02983]
- MYCTH_2311591: hypothetical protein [K02998]
- MYCTH_2078031: hypothetical protein [K02863]
- MYCTH_2296621: hypothetical protein [K02886]
- MYCTH_2311944: hypothetical protein [K02906]
- MYCTH_2059227: hypothetical protein [K02926]
- MYCTH_2302420: hypothetical protein [K02931]
- MYCTH_2306316: hypothetical protein [K02933]
- MYCTH_2126562: hypothetical protein [K02935]
- MYCTH_2298482: hypothetical protein [K02864]
- MYCTH_2299621: hypothetical protein [K02867]
- MYCTH_2303153: hypothetical protein [K02876]
- MYCTH_2300396: hypothetical protein [K02879]
- MYCTH_2296875: hypothetical protein [K02888]
- MYCTH_2086470: hypothetical protein [K02892]
- MYCTH_2312705: hypothetical protein [K02895]
- MYCTH_2313215: hypothetical protein [K02902]
- MYCTH_2312809: hypothetical protein [K02907]
- MYCTH_2311726: hypothetical protein [K02911]
- MYCTH_2119125: hypothetical protein [K02913]
- MYCTH_2300945: hypothetical protein [K02914]
- MYCTH_2309008: hypothetical protein [K02919]
- MYCTH_2312253: hypothetical protein [K02925]
- MYCTH_2302271: hypothetical protein [K02930]
- MYCTH_78218: hypothetical protein [K02932]
- MYCTH_2313766: hypothetical protein [K02934]
- MYCTH_2062887: hypothetical protein [K02937]
- MYCTH_2315602: hypothetical protein [K02936]
- MYCTH_111425: 60S ribosomal protein L2-like protein [K02938]
- MYCTH_2313759: hypothetical protein [K02940]
- MYCTH_2314934: hypothetical protein [K02866]
- MYCTH_2315290: hypothetical protein [K02865]
- MYCTH_2075489: hypothetical protein [K02868]
- MYCTH_2314521: hypothetical protein [K02870]
- MYCTH_2315649: hypothetical protein [K02873]
- MYCTH_2314728: hypothetical protein [K02872]
- MYCTH_2297518: hypothetical protein [K02875]
- MYCTH_2312102: hypothetical protein [K02877]
- MYCTH_2302064: hypothetical protein [K02880]
- MYCTH_2122073: hypothetical protein [K02882]
- MYCTH_2315711: hypothetical protein [K02885]
- MYCTH_75107: hypothetical protein [K02889]
- MYCTH_2300549: hypothetical protein [K02891]
- MYCTH_71369: hypothetical protein [K02894]
- MYCTH_2304055: hypothetical protein [K02893]
- MYCTH_2297548: hypothetical protein [K02896]
- MYCTH_117681: hypothetical protein [K02896]
- MYCTH_2316445: hypothetical protein [K02898]
- MYCTH_2316558: hypothetical protein [K02901]
- MYCTH_2302143: hypothetical protein [K02900]
- MYCTH_2315051: hypothetical protein [K02903]
- MYCTH_2304441: hypothetical protein [K02905]
- MYCTH_2314933: hypothetical protein [K02908]
- MYCTH_2304568: hypothetical protein [K02912]
- MYCTH_116020: hypothetical protein [K02915]
- MYCTH_77277: hypothetical protein [K02918]
- MYCTH_2313379: hypothetical protein [K02917]
- MYCTH_2294821: hypothetical protein [K02920]
- MYCTH_2314529: hypothetical protein [K02920]
- MYCTH_105405: hypothetical protein [K02922]
- MYCTH_2304829: hypothetical protein [K02921]
- MYCTH_79440: hypothetical protein [K02923]
- MYCTH_2315209: hypothetical protein [K02924]
- MYCTH_2033977: hypothetical protein [K02927]
- MYCTH_62593: hypothetical protein [K02929]
- MYCTH_2295945: hypothetical protein [K02941]
- MYCTH_110817: hypothetical protein [K02942]
- MYCTH_2313790: hypothetical protein [K02943]
